Pathway: Pyrimidine metabolism - Flagellimonas maritima
KEGG pathway spon00240
Organism: Flagellimonas maritima (Prokaryotes > Bacteria > Bacteroidota > Flagellimonas)
Derived from the reference map by orthology, which does not show that the pathway is active here.
Class: Metabolism > Nucleotide metabolism

Pyrimidine ribonucleotide biosynthesis, UMP => UDP/UTP,CDP/CTP (module M00052, complete in this genome)
(1) UMP <=> UDP. ATP + UMP <=> ADP + UDP (R00158, EC 2.7.4.22). Catalysed by uridylate kinase: pyrH (HME9304_02078).
(2) UDP <=> UTP. ATP + UDP <=> ADP + UTP (R00156, EC 2.7.4.6). Catalysed by nucleoside-diphosphate kinase: HME9304_00316.
(3) UTP => CTP. ATP + UTP + Ammonia <=> ADP + Orthophosphate + CTP (R00571, EC 6.3.4.2). Catalysed by CTP synthase: pyrG (HME9304_02639). Alternatively: ATP + UTP + L-Glutamine + H2O <=> ADP + Orthophosphate + CTP + L-Glutamate (R00573, EC 6.3.4.2). Catalysed by CTP synthase: pyrG.
(4) CTP <=> CDP. ATP + CDP <=> ADP + CTP (R00570, EC 2.7.4.6). Catalysed by nucleoside-diphosphate kinase: HME9304_00316.

Deoxyribonucleotide biosynthesis, ADP/GDP/CDP/UDP => dATP/dGTP/dCTP/dUTP (module M00053, complete in this genome)
(1) ADP => dADP. dADP + Thioredoxin disulfide + H2O <=> Thioredoxin + ADP (R02017, EC 1.17.4.1). Catalysed by ribonucleoside-diphosphate reductase alpha chain: nrdA (HME9304_01711); ribonucleoside-diphosphate reductase beta chain: nrdB (HME9304_01709).
(2) dADP => dATP. ATP + dADP <=> ADP + dATP (R01137, EC 2.7.4.6). Catalysed by nucleoside-diphosphate kinase: HME9304_00316.
(3) New starting compound: GDP => dGDP. dGDP + Thioredoxin disulfide + H2O <=> GDP + Thioredoxin (R02019, EC 1.17.4.1). Catalysed by ribonucleoside-diphosphate reductase alpha chain: nrdA; ribonucleoside-diphosphate reductase beta chain: nrdB.
(4) dGDP => dGTP. ATP + dGDP <=> ADP + dGTP (R01857, EC 2.7.4.6). Catalysed by nucleoside-diphosphate kinase: HME9304_00316.
(5) New starting compound: CDP => dCDP. dCDP + Thioredoxin disulfide + H2O <=> Thioredoxin + CDP (R02024, EC 1.17.4.1). Catalysed by ribonucleoside-diphosphate reductase alpha chain: nrdA; ribonucleoside-diphosphate reductase beta chain: nrdB.
(6) dCDP <=> dCTP. ATP + dCDP <=> ADP + dCTP (R02326, EC 2.7.4.6). Catalysed by nucleoside-diphosphate kinase: HME9304_00316.
(7) New starting compound: UDP => dUDP. dUDP + Thioredoxin disulfide + H2O <=> Thioredoxin + UDP (R02018, EC 1.17.4.1). Catalysed by ribonucleoside-diphosphate reductase alpha chain: nrdA; ribonucleoside-diphosphate reductase beta chain: nrdB.
(8) dUDP <=> dUTP. ATP + dUDP <=> ADP + dUTP (R02331, EC 2.7.4.6). Catalysed by nucleoside-diphosphate kinase: HME9304_00316.

De novo pyrimidine biosynthesis, glutamine (+ PRPP) => UMP (module M00051, partly present)
(1) L-Glutamine => Carbamoyl phosphate. 2 ATP + L-Glutamine + HCO3- + H2O <=> 2 ADP + Orthophosphate + L-Glutamate + Carbamoyl phosphate (R00575, EC 6.3.5.5). Catalysed by carbamoyl-phosphate synthase large subunit: carB (HME9304_00075); carbamoyl-phosphate synthase small subunit: carA (HME9304_00776).
(2) Carbamoyl phosphate => N-Carbamoyl-L-aspartate. Carbamoyl phosphate + L-Aspartate <=> Orthophosphate + N-Carbamoyl-L-aspartate (R01397, EC 2.1.3.2). Catalysed by aspartate carbamoyltransferase catalytic subunit: pyrB (HME9304_02695).
(3) N-Carbamoyl-L-aspartate <=> (S)-Dihydroorotate. (S)-Dihydroorotate + H2O <=> N-Carbamoyl-L-aspartate (R01993, EC 3.5.2.3). Catalysed by dihydroorotase: ura4 (HME9304_01107), HME9304_03009.
(4) (S)-Dihydroorotate <=> Orotate. (S)-Dihydroorotate + Quinone <=> Orotate + Hydroquinone (R01868, EC 1.3.5.2). Catalysed by dihydroorotate dehydrogenase: pyrD (HME9304_00424).
(5) Orotate + 5-Phospho-alpha-D-ribose 1-diphosphate <=> Orotidine 5'-phosphate. Orotidine 5'-phosphate + Diphosphate <=> Orotate + 5-Phospho-alpha-D-ribose 1-diphosphate (R01870, EC 2.4.2.10). Catalysed by orotate phosphoribosyltransferase: pyrE (HME9304_02430).
(6) Orotidine 5'-phosphate => UMP. Orotidine 5'-phosphate <=> UMP + CO2 (R00965, EC 4.1.1.23). Catalysed by orotidine-5'-phosphate decarboxylase: pyrF (HME9304_00475).

Pyrimidine deoxyribonucleotide biosynthesis, UDP => dTTP (module M00938, partly present)
(1) UDP => dUDP. Reaction R02018 (nrdA, nrdB), as in step 7 of module M00053.
(2) dUDP <=> dUTP. Reaction R02331 (HME9304_00316), as in step 8 of module M00053.
(3) dUTP => dUMP. dUTP + H2O <=> dUMP + Diphosphate (R02100, EC 3.6.1.23). Catalysed by dUTP diphosphatase: HME9304_01587.
(4) dUMP => dTMP. dUMP + 5,10-Methylenetetrahydrofolate <=> Dihydrofolate + dTMP (R02101, EC 2.1.1.45). Catalysed by thymidylate synthase: thyA (HME9304_02227).
(5) dTMP => dTDP. Reaction R02094. No gene is listed for this step.
(6) dTDP <=> dTTP. ATP + dTDP <=> ADP + dTTP (R02093, EC 2.7.4.6). Catalysed by nucleoside-diphosphate kinase: HME9304_00316.

Further reactions
3-Ureidopropionate => beta-Alanine. 3-Ureidopropionate + H2O <=> beta-Alanine + CO2 + Ammonia (R00905, EC 3.5.1.6). Catalysed by beta-ureidopropionase / N-carbamoyl-L-amino-acid hydrolase: HME9304_02575.
(R)-3-Ureidoisobutyrate => (R)-3-Amino-2-methylpropanoate. (R)-3-Ureidoisobutyrate + H2O <=> (R)-3-Amino-2-methylpropanoate + CO2 + Ammonia (R04666, EC 3.5.1.6). Catalysed by beta-ureidopropionase / N-carbamoyl-L-amino-acid hydrolase: HME9304_02575.
3-Oxopropanoate => 3-Hydroxypropanoate. 3-Hydroxypropanoate + NADP+ <=> 3-Oxopropanoate + NADPH + H+ (R09289, EC 1.1.1.-). Catalysed by 3-hydroxy acid dehydrogenase / malonic semialdehyde reductase: HME9304_01321.
Uracil => UMP. UMP + Diphosphate <=> Uracil + 5-Phospho-alpha-D-ribose 1-diphosphate (R00966, EC 2.4.2.9). Catalysed by pyrimidine operon attenuation protein / uracil phosphoribosyltransferase: pyrR (HME9304_02586), HME9304_02694.
UMP => Uridine. UMP + H2O <=> Uridine + Orthophosphate (R00963, EC 3.1.3.5). Catalysed by 5'-nucleotidase: HME9304_03413; 5'/3'-nucleotidase: surE (HME9304_00995).
Uridine => UMP. ATP + Uridine <=> ADP + UMP (R00964, EC 2.7.1.48). Catalysed by uridine kinase: HME9304_00295.
Uridine => UMP. UTP + Uridine <=> UDP + UMP (R00967). Catalysed by uridine kinase: HME9304_00295.
Uridine => UMP. GTP + Uridine <=> GDP + UMP (R00968, EC 2.7.1.48). Catalysed by uridine kinase: HME9304_00295.
Uridine => UMP. ITP + Uridine <=> IDP + UMP (R00970). Catalysed by uridine kinase: HME9304_00295.
Uridine <=> Uracil. Uridine + Orthophosphate <=> Uracil + alpha-D-Ribose 1-phosphate (R01876, EC 2.4.2.3). Catalysed by uridine phosphorylase: HME9304_03201.
Uridine => UMP. dGTP + Uridine <=> dGDP + UMP (R01880). Catalysed by uridine kinase: HME9304_00295.
Uridine => UMP. dTTP + Uridine <=> dTDP + UMP (R02097). Catalysed by uridine kinase: HME9304_00295.
Uridine => UMP. dCTP + Uridine <=> dCDP + UMP (R02327). Catalysed by uridine kinase: HME9304_00295.
Uridine => UMP. dUTP + Uridine <=> dUDP + UMP (R02332). Catalysed by uridine kinase: HME9304_00295.
dUMP => Deoxyuridine. dUMP + H2O <=> Deoxyuridine + Orthophosphate (R02102, EC 3.1.3.5). Catalysed by 5'-nucleotidase: HME9304_03413; 5'/3'-nucleotidase: surE.
Deoxyuridine => dUMP. ATP + Deoxyuridine <=> ADP + dUMP (R02099, EC 2.7.1.21). Catalysed by thymidine kinase: HME9304_01433.
Deoxyuridine <=> Uracil. Deoxyuridine + Orthophosphate <=> Uracil + 2-Deoxy-D-ribose 1-phosphate (R02484, EC 2.4.2.3). Catalysed by uridine phosphorylase: HME9304_03201.
dTMP => Thymidine. dTMP + H2O <=> Thymidine + Orthophosphate (R01569, EC 3.1.3.5). Catalysed by 5'-nucleotidase: HME9304_03413; 5'/3'-nucleotidase: surE.
Thymidine => dTMP. ATP + Thymidine <=> ADP + dTMP (R01567, EC 2.7.1.21). Catalysed by thymidine kinase: HME9304_01433.
dTTP => dTMP. dTTP + H2O <=> dTMP + Diphosphate (R11323, EC 3.6.1.-). Catalysed by nucleoside triphosphate pyrophosphatase: HME9304_02934.
UTP => UMP. UTP + H2O <=> UMP + Diphosphate (R00662, EC 3.6.1.-). Catalysed by nucleoside triphosphate pyrophosphatase: HME9304_02934.
CTP => CMP. CTP + H2O <=> CMP + Diphosphate (R00515, EC 3.6.1.-). Catalysed by nucleoside triphosphate pyrophosphatase: HME9304_02934.
Cytidine => CMP. ATP + Cytidine <=> ADP + CMP (R00513, EC 2.7.1.48). Catalysed by uridine kinase: HME9304_00295.
CMP => Cytidine. CMP + H2O <=> Cytidine + Orthophosphate (R00511, EC 3.1.3.5). Catalysed by 5'-nucleotidase: HME9304_03413; 5'/3'-nucleotidase: surE.
Cytidine => CMP. UTP + Cytidine <=> UDP + CMP (R00516). Catalysed by uridine kinase: HME9304_00295.
CMP <=> CDP. ATP + CMP <=> ADP + CDP (R00512, EC 2.7.4.25). Catalysed by CMP/dCMP kinase: HME9304_02690.
dCMP => dUMP. dCMP + H2O <=> dUMP + Ammonia (R01663, EC 3.5.4.12). Catalysed by dCMP deaminase: HME9304_01701.
dCMP => Deoxycytidine. dCMP + H2O <=> Deoxycytidine + Orthophosphate (R01664, EC 3.1.3.5). Catalysed by 5'-nucleotidase: HME9304_03413; 5'/3'-nucleotidase: surE.
Deoxycytidine => dCMP. ATP + Deoxycytidine <=> ADP + dCMP (R01666, EC 2.7.1.74). Catalysed by deoxyadenosine/deoxycytidine kinase: HME9304_02239.
dCMP <=> dCDP. ATP + dCMP <=> ADP + dCDP (R01665, EC 2.7.4.25). Catalysed by CMP/dCMP kinase: HME9304_02690.
2'-Deoxy-5-hydroxymethylcytidine-5'-diphosphate => 2'-Deoxy-5-hydroxymethylcytidine-5'-triphosphate. 2'-Deoxy-5-hydroxymethylcytidine-5'-diphosphate + ATP <=> 2'-Deoxy-5-hydroxymethylcytidine-5'-triphosphate + ADP (R00139, EC 2.7.4.6). Catalysed by nucleoside-diphosphate kinase: HME9304_00316.
Deoxycytidine => Deoxyuridine. Deoxycytidine + H2O <=> Deoxyuridine + Ammonia (R02485, EC 3.5.4.5). Catalysed by cytidine deaminase: HME9304_00863.
Cytidine => CMP. GTP + Cytidine <=> GDP + CMP (R00517, EC 2.7.1.48). Catalysed by uridine kinase: HME9304_00295.
Cytidine => CMP. dATP + Cytidine <=> dADP + CMP (R01548). Catalysed by uridine kinase: HME9304_00295.
Cytidine => Uridine. Cytidine + H2O <=> Uridine + Ammonia (R01878, EC 3.5.4.5). Catalysed by cytidine deaminase: HME9304_00863.
Cytidine => CMP. dGTP + Cytidine <=> dGDP + CMP (R02091). Catalysed by uridine kinase: HME9304_00295.
Cytidine => CMP. dCTP + Cytidine <=> dCDP + CMP (R02371). Catalysed by uridine kinase: HME9304_00295.
Cytidine => CMP. dUTP + Cytidine <=> dUDP + CMP (R02372). Catalysed by uridine kinase: HME9304_00295.
3'-UMP => Uridine. 3'-UMP + H2O <=> Uridine + Orthophosphate (R01877, EC 3.1.3.6). Catalysed by 5'/3'-nucleotidase: surE.
3'-CMP => Cytidine. 3'-CMP + H2O <=> Cytidine + Orthophosphate (R02370, EC 3.1.3.6). Catalysed by 5'/3'-nucleotidase: surE.

Compounds on the reference map, across all species
UDP; DNA; RNA; CMP; CTP; L-Glutamine; UTP; Urea; beta-Alanine; UMP; Uracil; CDP; 5-Phospho-alpha-D-ribose 1-diphosphate; Carbamoyl phosphate; Thymine; Thymidine; 3-Oxopropanoate; dCMP; Orotate; Uridine; (S)-Dihydroorotate; dTDP; dTMP; dUMP; Cytosine; Malonate; 5,6-Dihydrouracil; N-Carbamoyl-L-aspartate; dCTP; dTTP; dUTP; Cytidine; Deoxyuridine; 2-Deoxy-D-ribose 1-phosphate; dCDP; Barbiturate; Deoxycytidine; 3',5'-Cyclic CMP; 3-Hydroxypropanoate; Orotidine 5'-phosphate; Pseudouridine 5'-phosphate; (R)-3-Amino-2-methylpropanoate; dUDP; 3'-UMP; Carbamate; Pseudouridine; Methylmalonate; 2',3'-Cyclic CMP; 2',3'-Cyclic UMP; 5-Methylcytosine; 3-Ureidopropionate; 5-Hydroxymethyldeoxycytidylate; 5-Methylbarbiturate; 3'-CMP; P1,P4-Bis(5'-uridyl) tetraphosphate; 2'-Deoxy-5-hydroxymethylcytidine-5'-diphosphate; 2'-Deoxy-5-hydroxymethylcytidine-5'-triphosphate; 3-Oxo-3-ureidopropanoate; (Z)-3-Ureidoacrylate peracid; (Z)-3-Peroxyaminoacrylate; Aminoacrylate; Ureidoacrylate; 3-Oxo-3-ureidoisobutyrate; (R)-5,6-Dihydrothymine; (R)-3-Ureidoisobutyrate; 3',5'-Cyclic UMP

Modules complete in this genome
Pyrimidine ribonucleotide biosynthesis, UMP => UDP/UTP,CDP/CTP (M00052)
Deoxyribonucleotide biosynthesis, ADP/GDP/CDP/UDP => dATP/dGTP/dCTP/dUTP (M00053)

Related pathways
Pentose phosphate pathway; Arginine biosynthesis; Alanine, aspartate and glutamate metabolism; Valine, leucine and isoleucine degradation; beta-Alanine metabolism
